Organism: Fragaria vesca
Source: MapMan bin assignment (PLAZA 5.0)

Genes assigned to this bin (1):
- FvH4_7g03040

MapMan bin: RNA biosynthesis > DNA-dependent RNA polymerase (Pol) complexes > Pol V catalytic components > subunit 1
Identifier: 15.1.5.1
Parent bin: RNA biosynthesis > DNA-dependent RNA polymerase (Pol) complexes > Pol V catalytic components
